Organism: Populus trichocarpa
Source: MapMan bin assignment (PLAZA 5.0)

Genes assigned to this bin (2):
- LOC7467822 (fructose-1,6-bisphosphatase, cytosolic)
- LOC7492465 (fructose-1,6-bisphosphatase, cytosolic)

MapMan bin: Carbohydrate metabolism > sucrose metabolism > biosynthesis > cytosolic fructose-1,6-bisphosphatase
Identifier: 3.1.2.3
Parent bin: Carbohydrate metabolism > sucrose metabolism > biosynthesis
